Glycolate biosynthesis in Paraburkholderia pallida

Class: Organic acid metabolism. Proteins placed by automatic annotation (unreviewed entries).

Sub-pathway: glycolate from 2-phosphoglycolate
Step 1 of 1: phosphoglycolate phosphatase (EC 3.1.3.18). Genes: E1956_04970 (A0A4P7CQV3)
  2-phosphoglycolate + H2O = glycolate + phosphate [RHEA:14369]
